Shoot (tiller) formation and regulation of tiller angle

Organism: Cucumis sativus
Source: Plant Reactome R-CSA-9924451; GO: gravitropism (GO:0009630)

Inferred computationally, by protein orthology, from the curated rice pathway; names of forms and residue numbers follow that pathway's proteins.

Parent pathway: Shoot gravitropism: development, growth, and architecture of shoot in response to gravity

Steps (the source gives no order):

Reaction 1: Transcription of HSFA2D
Outputs: Homologues of HSFA2D
Compartment: nucleoplasm
Where:
  Homologues of HSFA2D = any of HSFA2D (Csa_7G387720), HSFA2D (LOC101218269), HSFA2D (LOC101212281)

Reaction 2: Transcription of WOX6
Outputs: WOX6 (LOC101207317)
Compartment: nucleoplasm
Inhibited by: OsHOX1-OsHOX28
Where:
  OsHOX1-OsHOX28 = complex of OsHOX1 (LOC101223208), Ghost homologue of OsHOX28

Reaction 3: Expression of OsEXPA5
Outputs: EXPB5 (LOC101219528)
Compartment: basolateral plasma membrane

Participating genes (6): Csa_7G387720, LOC101207317, LOC101212281, LOC101218269, LOC101219528, LOC101223208